Glyoxylate Metabolism in Pseudonocardia autotrophica DSM 535
Subsystem of EMBL GEMs Pseudonocardia autotrophica DSM 535, a genome-scale metabolic model of Pseudonocardia autotrophica DSM 535. It holds 3 reactions and 2 genes.
The model file names no subsystems; reactions are grouped by the subsystem or pathway that their identifiers have in BiGG, VMH, KEGG or MetaCyc, so a group may be only a fragment of its pathway.

reaction | equation | compartment | EC | gene rule | PMID
GLYCK: Glycerate kinase | ATP + (R)-Glycerate => 3-Phospho-D-glycerate + ADP + H+ | cytosol | 2.7.1.31 | WP_085914894.1 | -
GLYCLTDx: Glycolate dehydrogenase (NAD) | Glyoxylate + H+ + Nicotinamide adenine dinucleotide - reduced => Glycolate + Nicotinamide adenine dinucleotide | cytosol | 1.1.1.79 | WP_085914287.1 | -
OXACOAL | ATP + Coenzyme A + Oxalate => AMP + Oxalyl-CoA + Diphosphate | cytosol | 6.2.1.8 | - | -

Genes: WP_085914894.1, WP_085914287.1